Peptidoglycan biosynthesis in Thalassotalea litorea

Class: Cell wall biogenesis. Proteins placed by automatic annotation (unreviewed entries).

Member: D-alanine--D-alanine ligase (EC 6.3.2.4). Genes: ddl (FE810_04240, A0A5R9IQR4)
  2 D-alanine + ATP = D-alanyl-D-alanine + ADP + phosphate + H(+) [RHEA:11224]
Member: UDP-N-acetylmuramate dehydrogenase (EC 1.3.1.98). Genes: murB (FE810_11515, A0A5R9IJP9)
  UDP-N-acetyl-alpha-D-muramate + NADP(+) = UDP-N-acetyl-3-O-(1-carboxyvinyl)-alpha-D-glucosamine + NADPH + H(+) [RHEA:12248]
Member: glutamate racemase (EC 5.1.1.3). Genes: murI (FE810_00525, A0A5R9IWC7)
  L-glutamate = D-glutamate [RHEA:12813]
Member: UDP-N-acetylmuramoyl-L-alanine--D-glutamate ligase (EC 6.3.2.9). Genes: murD (FE810_04220, A0A5R9IMG4)
  UDP-N-acetyl-alpha-D-muramoyl-L-alanine + D-glutamate + ATP = UDP-N-acetyl-alpha-D-muramoyl-L-alanyl-D-glutamate + ADP + phosphate + H(+) [RHEA:16429]
Member: UDP-N-acetylglucosamine 1-carboxyvinyltransferase (EC 2.5.1.7). Genes: murA (FE810_04055, A0A5R9IMC9)
  phosphoenolpyruvate + UDP-N-acetyl-alpha-D-glucosamine = UDP-N-acetyl-3-O-(1-carboxyvinyl)-alpha-D-glucosamine + phosphate [RHEA:18681]
Member: UDP-N-acetylmuramate--L-alanine ligase (EC 6.3.2.8). Genes: murC (FE810_04235, A0A5R9IU78)
  UDP-N-acetyl-alpha-D-muramate + L-alanine + ATP = UDP-N-acetyl-alpha-D-muramoyl-L-alanine + ADP + phosphate + H(+) [RHEA:23372]
Member: UDP-N-acetylmuramoyl-L-alanyl-D-glutamate--2,6-diaminopimelate ligase (EC 6.3.2.13). Genes: murE (FE810_04205, A0A5R9IN72)
  UDP-N-acetyl-alpha-D-muramoyl-L-alanyl-D-glutamate + meso-2,6-diaminopimelate + ATP = UDP-N-acetyl-alpha-D-muramoyl-L-alanyl-gamma-D-glutamyl-meso-2,6-diaminopimelate + ADP + phosphate + H(+) [RHEA:23676]
Member: peptidoglycan glycosyltransferase (EC 2.4.99.28). Genes: mrcB (FE810_11755, A0A5R9IFJ4), FE810_15905 (A0A5R9IFW4), ftsW (FE810_04225, A0A5R9IS98), rodA (FE810_01845, A0A5R9IX06)
  [GlcNAc-(1->4)-Mur2Ac(oyl-L-Ala-gamma-D-Glu-L-Lys-D-Ala-D-Ala)](n)-di-trans,octa-cis-undecaprenyl diphosphate + beta-D-GlcNAc-(1->4)-Mur2Ac(oyl-L-Ala-gamma-D-Glu-L-Lys-D-Ala-D-Ala)-di-trans,octa-cis-undecaprenyl diphosphate = [GlcNAc-(1->4)-Mur2Ac(oyl-L-Ala-gamma-D-Glu-L-Lys-D-Ala-D-Ala)](n+1)-di-trans,octa-cis-undecaprenyl diphosphate + di-trans,octa-cis-undecaprenyl diphosphate + H(+) [RHEA:23708]
Member: UDP-N-acetylmuramoyl-tripeptide--D-alanyl-D-alanine ligase (EC 6.3.2.10). Genes: murF (FE810_04210, A0A5R9IQG4)
  D-alanyl-D-alanine + UDP-N-acetyl-alpha-D-muramoyl-L-alanyl-gamma-D-glutamyl-meso-2,6-diaminopimelate + ATP = UDP-N-acetyl-alpha-D-muramoyl-L-alanyl-gamma-D-glutamyl-meso-2,6-diaminopimeloyl-D-alanyl-D-alanine + ADP + phosphate + H(+) [RHEA:28374]
Member: phospho-N-acetylmuramoyl-pentapeptide-transferase (EC 2.7.8.13). Genes: mraY (FE810_04215, A0A5R9IME6)
  UDP-N-acetyl-alpha-D-muramoyl-L-alanyl-gamma-D-glutamyl-meso-2,6-diaminopimeloyl-D-alanyl-D-alanine + di-trans,octa-cis-undecaprenyl phosphate = di-trans,octa-cis-undecaprenyl diphospho-N-acetyl-alpha-D-muramoyl-L-alanyl-D-glutamyl-meso-2,6-diaminopimeloyl-D-alanyl-D-alanine + UMP [RHEA:28386]
Member: undecaprenyldiphospho-muramoylpentapeptide beta-N-acetylglucosaminyltransferase (EC 2.4.1.227). Genes: murG (FE810_04230, A0A5R9IYD8)
  di-trans,octa-cis-undecaprenyl diphospho-N-acetyl-alpha-D-muramoyl-L-alanyl-D-glutamyl-meso-2,6-diaminopimeloyl-D-alanyl-D-alanine + UDP-N-acetyl-alpha-D-glucosamine = di-trans,octa-cis-undecaprenyl diphospho-[N-acetyl-alpha-D-glucosaminyl-(1->4)]-N-acetyl-alpha-D-muramoyl-L-alanyl-D-glutamyl-meso-2,6-diaminopimeloyl-D-alanyl-D-alanine + UDP + H(+) [RHEA:31227]
Other members. Genes: murJ (FE810_14570, A0A5R9ID35), FE810_14685 (A0A5R9IFS9), FE810_15805 (A0A5R9IFU2), FE810_06990 (A0A5R9IJD6), mrdA (FE810_01840, A0A5R9IQA2), ftsI (FE810_04200, A0A5R9ITR0), FE810_02520 (A0A5R9IZ32), FE810_01855 (A0A5R9J0J0)
